Coenzyme A biosynthesis in Borreliella japonica

Class: Cofactor biosynthesis. Proteins placed by automatic annotation (unreviewed entries).

Sub-pathway: CoA from (R)-pantothenate
Step 1 of 5: pantothenate kinase (EC 2.7.1.33). Genes: coaX (SAMN02983004_00330, A0A1G4P7V3)
  (R)-pantothenate + ATP = (R)-4'-phosphopantothenate + ADP + H(+) [RHEA:16373]
Step 3 of 5: phosphopantothenoylcysteine decarboxylase (EC 4.1.1.36); phosphopantothenate--cysteine ligase (CTP) (EC 6.3.2.5). Genes: coaBC (SAMN02983004_00031, A0A1G4P233)
  N-[(R)-4-phosphopantothenoyl]-L-cysteine + H(+) = (R)-4'-phosphopantetheine + CO2 [RHEA:16793]
  (R)-4'-phosphopantothenate + L-cysteine + CTP = N-[(R)-4-phosphopantothenoyl]-L-cysteine + CMP + diphosphate + H(+) [RHEA:19397]
Step 4 of 5: pantetheine-phosphate adenylyltransferase (EC 2.7.7.3). Genes: coaD (SAMN02983004_00146, A0A1G4P3C0)
  (R)-4'-phosphopantetheine + ATP + H(+) = 3'-dephospho-CoA + diphosphate [RHEA:19801]
Step 5 of 5: dephospho-CoA kinase (EC 2.7.1.24). Genes: coaE (SAMN02983004_00308, A0A1G4P726)
  3'-dephospho-CoA + ATP = ADP + CoA + H(+) [RHEA:18245]
